Nitrogen metabolism - Candidatus Nitrosomarinus catalinensis
KEGG pathway nct00910
Organism: Candidatus Nitrosomarinus catalinensis (Prokaryotes > Archaea > Nitrososphaerota > Nitrosomarinus)
Derived from the reference map by orthology, which does not show that the pathway is active here.
Class: Metabolism > Energy metabolism

## Reactions
  Ammonia => Hydroxylamine. Ammonia + Oxygen + Ubiquinol <=> Hydroxylamine + H2O + Ubiquinone (R00148, EC 1.14.99.39). Catalysed by methane/ammonia monooxygenase subunit B: NMSP_0256; methane/ammonia monooxygenase subunit C: NMSP_0257.
  Nitrite => Nitric oxide. Nitric oxide + H2O + Ferricytochrome c <=> Nitrite + Ferrocytochrome c + H+ (R00783, EC 1.7.2.1). Catalysed by nitrite reductase (NO-forming): NMSP_0420, NMSP_1523.
  Nitrite => Nitric oxide. Nitric oxide + H2O + Oxidized azurin <=> Nitrite + Reduced azurin + H+ (R00785, EC 1.7.2.1). Catalysed by nitrite reductase (NO-forming): NMSP_0420, NMSP_1523.
  Ammonia => L-Glutamine. ATP + L-Glutamate + Ammonia <=> ADP + Orthophosphate + L-Glutamine (R00253, EC 6.3.1.2). Catalysed by glutamine synthetase: glnA_1 (NMSP_1688), glnA_2 (NMSP_1706).
  L-Glutamate <=> Ammonia. L-Glutamate + NAD+ + H2O <=> 2-Oxoglutarate + Ammonia + NADH + H+ (R00243, EC 1.4.1.2). Catalysed by glutamate dehydrogenase: gdhA (NMSP_0383).
